A KEGG organism pathway
Organism: Salicibibacter kimchii (Prokaryotes > Bacteria > Bacilli > Salicibibacter)
Projected from a reference pathway through KEGG orthologs, so not all of it need apply to this organism.
Only part of this genome's gene assignments is listed here.

Reaction sequence 1:
Step 1: L-Glutamyl-tRNA(Glu) => (S)-4-Amino-5-oxopentanoate. L-Glutamyl-tRNA(Glu) + NADPH + H+ <=> (S)-4-Amino-5-oxopentanoate + tRNA(Glu) + NADP+ (R04109, EC 1.2.1.70). Catalysed by glutamyl-tRNA reductase: DT065_07020.
Step 2: (S)-4-Amino-5-oxopentanoate => 5-Aminolevulinate. 5-Aminolevulinate <=> (S)-4-Amino-5-oxopentanoate (R02272, EC 5.4.3.8). Catalysed by glutamate-1-semialdehyde 2,1-aminomutase: DT065_06595, hemL (DT065_06995), DT065_17770.
Step 3: 5-Aminolevulinate => Porphobilinogen. 2 5-Aminolevulinate <=> Porphobilinogen + 2 H2O (R00036, EC 4.2.1.24). Catalysed by porphobilinogen synthase: DT065_07000.
Step 4: Porphobilinogen => Hydroxymethylbilane. 4 Porphobilinogen + H2O <=> Hydroxymethylbilane + 4 Ammonia (R00084, EC 2.5.1.61). Catalysed by hydroxymethylbilane synthase: DT065_07010.
Step 5: Hydroxymethylbilane => Uroporphyrinogen III. Hydroxymethylbilane <=> Uroporphyrinogen III + H2O (R03165, EC 4.2.1.75). Catalysed by uroporphyrinogen-III synthase: DT065_07005, DT065_13680; uroporphyrinogen III methyltransferase / synthase: cobA (DT065_05735).
Step 6: Uroporphyrinogen III => Coproporphyrinogen III. Uroporphyrinogen III <=> Coproporphyrinogen III + 4 CO2 (R03197, EC 4.1.1.37). Catalysed by uroporphyrinogen decarboxylase: DT065_18330.
Step 7: Coproporphyrinogen III => Coproporphyrin III. Coproporphyrinogen III + 3 Oxygen <=> Coproporphyrin III + 3 Hydrogen peroxide (R04178, EC 1.3.3.15). Catalysed by protoporphyrinogen/coproporphyrinogen III oxidase: hemG (DT065_18340).
Step 8: Coproporphyrin III => Fe-coproporphyrin III. Fe-coproporphyrin III + 2 H+ <=> Coproporphyrin III + Fe2+ (R11329, EC 4.99.1.9). Catalysed by protoporphyrin/coproporphyrin ferrochelatase: hemH (DT065_18335).
Step 9: Fe-coproporphyrin III => Heme. Fe-coproporphyrin III + 2 Hydrogen peroxide <=> Heme + 2 CO2 + 4 H2O (R11522, EC 1.3.98.5). Catalysed by hydrogen peroxide-dependent heme synthase: DT065_10725.

Reaction sequence 2 (genes listed for only part of it):
Step 1: L-Glutamate => L-Glutamyl-tRNA(Glu). Reaction R05578.
Step 2: L-Glutamyl-tRNA(Glu) => (S)-4-Amino-5-oxopentanoate. Reaction R04109 (DT065_07020), as in step 1 of reaction sequence 1.
Step 3: (S)-4-Amino-5-oxopentanoate => 5-Aminolevulinate. Reaction R02272 (DT065_06595, hemL, DT065_17770), as in step 2 of reaction sequence 1.
Step 4: 5-Aminolevulinate => Porphobilinogen. Reaction R00036 (DT065_07000), as in step 3 of reaction sequence 1.
Step 5: Porphobilinogen => Hydroxymethylbilane. Reaction R00084 (DT065_07010), as in step 4 of reaction sequence 1.
Step 6: Hydroxymethylbilane => Uroporphyrinogen III. Reaction R03165 (DT065_07005, DT065_13680, cobA), as in step 5 of reaction sequence 1.
Step 7: Uroporphyrinogen III => Coproporphyrinogen III. Reaction R03197 (DT065_18330), as in step 6 of reaction sequence 1.
Step 8: Coproporphyrinogen III => Protoporphyrinogen IX. Reaction R03220 or R06895.
Step 9: Protoporphyrinogen IX => Protoporphyrin. Protoporphyrinogen IX + 3 Oxygen <=> Protoporphyrin + 3 Hydrogen peroxide (R03222, EC 1.3.3.4). Catalysed by protoporphyrinogen/coproporphyrinogen III oxidase: hemG.
Step 10: Protoporphyrin => Heme. Protoporphyrin + Fe2+ <=> Heme + 2 H+ (R00310, EC 4.98.1.1). Catalysed by protoporphyrin/coproporphyrin ferrochelatase: hemH.

Further reactions:
Uroporphyrinogen III => Precorrin 2. 2 S-Adenosyl-L-methionine + Uroporphyrinogen III <=> 2 S-Adenosyl-L-homocysteine + Precorrin 2 (R03194, EC 2.1.1.107). Catalysed by uroporphyrinogen III methyltransferase / synthase: cobA.
Uroporphyrinogen I => Coproporphyrinogen I. Uroporphyrinogen I <=> Coproporphyrinogen I + 4 CO2 (R04972, EC 4.1.1.37). Catalysed by uroporphyrinogen decarboxylase: DT065_18330.
Heme => Heme O. Heme + H2O + trans,trans-Farnesyl diphosphate <=> Heme O + Diphosphate (R07411, EC 2.5.1.141). Catalysed by heme o synthase: DT065_05365.
Heme O => Heme A. Heme O + H2O + 2 Acceptor <=> Heme A + 2 Reduced acceptor (R07412, EC 1.17.99.9). Catalysed by heme a synthase: DT065_05370.

This pathway is Porphyrin metabolism - Salicibibacter kimchii.
KEGG pathway rue00860
Class: Metabolism > Metabolism of cofactors and vitamins

Modules complete in this genome:
Heme biosynthesis, bacteria, glutamyl-tRNA => coproporphyrin III => heme (M00926)
